Organism: Paenibacillus wynnii. Proteins placed by automatic annotation (unreviewed entries).

Member: preQ1 synthase (EC 1.7.1.13). Genes: queF (PWYN_21440, A0A098M591)
  7-aminomethyl-7-carbaguanine + 2 NADP(+) = 7-cyano-7-carbaguanine + 2 NADPH + 3 H(+) [RHEA:13409]
Member: tRNA-guanosine(34) preQ1 transglycosylase (EC 2.4.2.29). Genes: tgt (PWYN_27445, A0A098M6Q8)
  7-aminomethyl-7-carbaguanine + guanosine(34) in tRNA = 7-aminomethyl-7-carbaguanosine(34) in tRNA + guanine [RHEA:24104]
Member: S-adenosylmethionine:tRNA ribosyltransferase-isomerase (EC 2.4.99.17). Genes: queA (PWYN_27450, A0A098M8A4)
  7-aminomethyl-7-carbaguanosine(34) in tRNA + S-adenosyl-L-methionine = epoxyqueuosine(34) in tRNA + adenine + L-methionine + 2 H(+) [RHEA:32155]

Pathway: tRNA-queuosine biosynthesis (trna modification) in Paenibacillus wynnii.
